One subsystem of EMBL GEMs Bacillus selenitireducens MLS10, a genome-scale metabolic model of Bacillus selenitireducens MLS10: 4 reactions and 7 genes.
The model file names no subsystems; reactions are grouped by the subsystem or pathway that their identifiers have in BiGG, VMH, KEGG or MetaCyc, so a group may be only a fragment of its pathway.

- Dihydroxyacetone phosphate -> Methylglyoxal + Phosphate in the cytosol. Methylglyoxal synthase (EC 4.2.3.3), encoded by WP_013171706.1 or WP_013173033.1 (can also be spontaneous).
- H+ + Methylglyoxal + Nicotinamide adenine dinucleotide phosphate - reduced -> Acetol + Nicotinamide adenine dinucleotide phosphate in the cytosol. Aldose reductase (methylglyoxal) (EC 1.1.1.-), encoded by WP_013171241.1 or WP_013173327.1.
- Reduced glutathione + Methylglyoxal -> (R)-S-Lactoylglutathione in the cytosol. Lactoylglutathione lyase (EC 4.4.1.5), encoded by WP_013171433.1.
- H2O + (R)-S-Lactoylglutathione -> Reduced glutathione + H+ + D-Lactate in the cytosol. Hydroxyacylglutathione hydrolase (EC 3.1.2.6), encoded by WP_013171407.1 or WP_041582455.1.

Genes: WP_013171241.1, WP_013173327.1, WP_013171407.1, WP_041582455.1, WP_013171433.1, WP_013171706.1, WP_013173033.1

Subsystem: Methylglyoxal Metabolism